Organism: Cucumis sativus
Source: MapMan bin assignment (MapMan store resource 536)

Genes assigned to this bin (1):
- csav3_3g039290

MapMan bin: Protein homeostasis > ubiquitin-proteasome system > N-degron pathways > Arg/N-degron pathway > N-terminal modification > Nt-glutamine amidase (NTAQ)
Identifier: 19.2.1.2.1.3
Parent bin: Protein homeostasis > ubiquitin-proteasome system > N-degron pathways > Arg/N-degron pathway > N-terminal modification
